EMBL GEMs Oceanobacter kriegii DSM 6294: Folate Metabolism
Organism: Oceanobacter kriegii DSM 6294
11 reactions and 18 genes.
The model file names no subsystems; reactions are grouped by the subsystem or pathway that their identifiers have in BiGG, VMH, KEGG or MetaCyc, so a group may be only a fragment of its pathway.

reaction | equation | compartment | EC | gene rule | PMID
AKP1: Alkaline phosphatase  Dihydroneopterin | 2-Amino-4-hydroxy-6-(erythro-1,2,3-trihydroxypropyl)dihydropteridine triphosphate + 3 H2O -> Dihydroneopterin + 2 H+ + 3 Phosphate | cytosol | 3.1.3.1 | WP_028294948.1 or WP_036535587.1 | -
DHFOR2: Dihydrofolate reductase | 7,8-Dihydrofolate + NADP+ <-> NADPH + Folate | cytosol | - | WP_028292025.1 | -
GCALDD: Glycolaldehyde dehydrogenase | Glycolaldehyde + H2O + NAD+ -> Glycolate + 2 H+ + NADH | cytosol | 1.2.1.21 | WP_028291944.1 or WP_028294092.1 | -
HPPK: 2-amino-4-hydroxy-6-hydroxymethyldihydropteridine diphosphokinase | ATP + 2 Amino 4 hydroxy 6 hydroxymethyl 7 8 dihydropteridine -> AMP + H+ + 2 Amino 4 hydroxy 6 hydroxymethyl 7 8 dihydropteridine diphosphate | cytosol | - | WP_028295075.1 or WP_051219624.1 | -
FOLD3: Dihydropteroate synthase | 4-Aminobenzoate + 2 Amino 4 hydroxy 6 hydroxymethyl 7 8 dihydropteridine diphosphate -> Dihydropteroate + Diphosphate | cytosol | 2.5.1.15 | WP_051219538.1 | -
FOMETRi: Aminomethyltransferase | 5-Formyltetrahydrofolate + H+ -> H2O + 5,10-Methenyltetrahydrofolate | cytosol | 2.1.2.10 | WP_036533732.1 | -
MTHFC: Methenyltetrahydrofolate cyclohydrolase | H2O + 5,10-Methenyltetrahydrofolate <-> 10-Formyltetrahydrofolate + H+ | cytosol | 3.5.4.9 | WP_028293498.1 or WP_028295197.1 | -
FTHFD: Formyltetrahydrofolate deformylase | 10-Formyltetrahydrofolate + H2O -> Formate + H+ + 5,6,7,8-Tetrahydrofolate | cytosol | 3.5.1.10 | WP_028292965.1 or WP_028295198.1 | -
GLYCL: Glycine Cleavage System | Glycine + NAD+ + 5,6,7,8-Tetrahydrofolate -> CO2 + 5,10-Methylenetetrahydrofolate + NADH + Ammonium | cytosol | 2.1.2.10 | WP_028292548.1 and WP_028294447.1 and WP_028294448.1 and WP_028294449.1 | -
MTHFD: Methylenetetrahydrofolate dehydrogenase (NADP) | 5,10-Methylenetetrahydrofolate + NADP+ <-> 5,10-Methenyltetrahydrofolate + NADPH | cytosol | 1.5.1.5 | WP_028293498.1 or WP_028295197.1 | -
THFAT: Tetrahydrofolate aminomethyltransferase | H2O + 5,10-Methenyltetrahydrofolate -> 5-Formyltetrahydrofolate + H+ | cytosol | 2.1.2.10 | WP_028292383.1 | -

Genes: WP_028294948.1, WP_036535587.1, WP_028292025.1, WP_051219538.1, WP_036533732.1, WP_028292965.1, WP_028295198.1, WP_028291944.1, WP_028294092.1, WP_028292548.1, WP_028294447.1, WP_028294448.1, WP_028294449.1, WP_028295075.1, WP_051219624.1, WP_028293498.1, WP_028295197.1, WP_028292383.1